Purine nucleoside salvage in Melanocharis versteri

Class: Purine metabolism. Proteins placed by automatic annotation (unreviewed entries).

Member: purine-nucleoside phosphorylase (EC 2.4.2.1). Genes: Pnp (MELVER_R06401, A0A7K7ZEJ0)
  guanosine + phosphate = alpha-D-ribose 1-phosphate + guanine [RHEA:13233]
  inosine + phosphate = alpha-D-ribose 1-phosphate + hypoxanthine [RHEA:27646]
  2'-deoxyinosine + phosphate = 2-deoxy-alpha-D-ribose 1-phosphate + hypoxanthine [RHEA:27750]
  2'-deoxyguanosine + phosphate = 2-deoxy-alpha-D-ribose 1-phosphate + guanine [RHEA:27738]
